A KEGG organism pathway
Organism: Arachidicoccus ginsenosidimutans (Prokaryotes > Bacteria > Bacteroidota > Arachidicoccus)
Genes are placed on KEGG's reference pathway by orthology. The organism may not use every step.
Only part of this genome's gene assignments is listed here.

Genes
- A9P82_01895: peptidylprolyl isomerase [K03767; EC 5.2.1.8]

Name of this pathway: Viral life cycle - HIV-1 - Arachidicoccus ginsenosidimutans
KEGG pathway arb03250
Class: Genetic Information Processing > Information processing in viruses
